Ligand: JAM2
Organism: Ovis aries

Receptors in cell-cell communication lists:
1. F11R: listed by ConnectomeDB2025; inferred from the human pair; PMID 25119047
2. ITGA4: listed by ConnectomeDB2025; inferred from the human pair; PMID 12070135
3. ITGB1 (Integrin beta-1): listed by ConnectomeDB2025; inferred from the human pair; PMID 12070135
4. JAM3: listed by ConnectomeDB2025; inferred from the human pair; PMID 12070135, 16093349, 24357068